Pathway: Protein export - Ruania halotolerans
KEGG pathway rhal03060
Organism: Ruania halotolerans (Prokaryotes > Bacteria > Actinomycetota > Ruania)
The steps and any description are KEGG's general ones. This genome's genes are matched to them by orthology.
Class: Genetic Information Processing > Folding, sorting and degradation

[Genes]
- secY (LQF10_15055): preprotein translocase subunit SecY [K03076]
- secG (LQF10_08600): preprotein translocase subunit SecG [K03075]
- secD (LQF10_09680): protein translocase subunit SecD [K03072]
- secF (LQF10_09675): protein translocase subunit SecF [K03074]
- yajC (LQF10_09685): preprotein translocase subunit YajC [K03210]
- yidC (LQF10_19300): membrane protein insertase YidC [K03217]
- secA (LQF10_05720): preprotein translocase subunit SecA [K03070; EC 7.4.2.8]
- ffh (LQF10_12165): signal recognition particle protein [K03106; EC 3.6.5.4]
- ffs (LQF10_03020): signal recognition particle sRNA small type [K01983]
- ftsY (LQF10_12185): signal recognition particle-docking protein FtsY [K03110]
- tatA (LQF10_09360): twin-arginine translocase TatA/TatE family subunit [K03116]
- LQF10_14175: Sec-independent protein translocase TatB [K03117]
- tatC (LQF10_09355): twin-arginine translocase subunit TatC [K03118]
- lepB (LQF10_12100): signal peptidase I [K03100; EC 3.4.21.89]
- lspA (LQF10_11580): signal peptidase II [K03101; EC 3.4.23.36]
- LQF10_19165: signal peptidase I [K13280; EC 3.4.21.89]
